Tetrahydrofolate interconversion in Thioalkalivibrio nitratireducens DSM 14787

Class: One-carbon metabolism. Proteins placed by automatic annotation (unreviewed entries).

Member: glycine hydroxymethyltransferase (EC 2.1.2.1). Genes: glyA [H] (TVNIR_2878, L0E1L6)
  (6R)-5,10-methylene-5,6,7,8-tetrahydrofolate + glycine + H2O = (6S)-5,6,7,8-tetrahydrofolate + L-serine [RHEA:15481]
Member: methylenetetrahydrofolate reductase (NADH) (EC 1.5.1.54); methylenetetrahydrofolate reductase [NAD(P)H] (EC 1.5.1.20). Genes: metF [H] (TVNIR_0337, L0DST2)
  (6S)-5-methyl-5,6,7,8-tetrahydrofolate + NAD(+) = (6R)-5,10-methylene-5,6,7,8-tetrahydrofolate + NADH + H(+) [RHEA:19821]
Member: methenyltetrahydrofolate cyclohydrolase (EC 3.5.4.9); methylenetetrahydrofolate dehydrogenase (NADP(+)) (EC 1.5.1.5). Genes: folD [H] (TVNIR_3180, L0E0P1)
  (6R)-5,10-methenyltetrahydrofolate + H2O = (6R)-10-formyltetrahydrofolate + H(+) [RHEA:23700]
  (6R)-5,10-methylene-5,6,7,8-tetrahydrofolate + NADP(+) = (6R)-5,10-methenyltetrahydrofolate + NADPH [RHEA:22812]
